# Biosynthesis of various plant secondary metabolites - Bacteroides uniformis
KEGG pathway bun00999
Organism: Bacteroides uniformis (Prokaryotes > Bacteria > Bacteroidota > Bacteroides)
Projected from a reference pathway through KEGG orthologs, so not all of it need apply to this organism.
Class: Metabolism > Biosynthesis of other secondary metabolites

[Reactions]
L-Methionine => S-Adenosyl-L-methionine. Orthophosphate + Diphosphate + S-Adenosyl-L-methionine <=> ATP + L-Methionine + H2O (R00177, EC 2.5.1.6). Catalysed by S-adenosylmethionine synthetase: metK (Bun01g_07600).
cis-beta-D-Glucosyl-2-hydroxycinnamate => cis-2-Hydroxycinnamate. cis-beta-D-Glucosyl-2-hydroxycinnamate + H2O <=> cis-2-Hydroxycinnamate + D-Glucose (R04998, EC 3.2.1.21). Catalysed by beta-glucosidase: Bun01g_16400, Bun01g_17020, Bun01g_20710, Bun01g_01090, Bun01g_02100, Bun01g_04100, Bun01g_04130, Bun01g_05040, Bun01g_05130, Bun01g_32460, Bun01g_32470, Bun01g_36040, Bun01g_08610, Bun01g_09300, Bun01g_10200, Bun01g_10240, xloA (Bun01g_10250), Bun01g_10580.
